Lipoprotein biosynthesis (diacylglyceryl transfer) in Acaryochloris thomasi RCC1774

Class: Protein modification. Proteins placed by automatic annotation (unreviewed entries).

Member: phosphatidylglycerol--prolipoprotein diacylglyceryl transferase (EC 2.5.1.145). Genes: lgt_1 (C1752_04532, A0A2W1JSV9)
  L-cysteinyl-[prolipoprotein] + a 1,2-diacyl-sn-glycero-3-phospho-(1'-sn-glycerol) = an S-1,2-diacyl-sn-glyceryl-L-cysteinyl-[prolipoprotein] + sn-glycerol 1-phosphate + H(+) [RHEA:56712]
